Organism: Elsinoe ampelina. Proteins placed by automatic annotation (unreviewed entries).

Sub-pathway: all-trans-phytoene from geranylgeranyl diphosphate
Step 1 of 1: 15-cis-phytoene synthase (EC 2.5.1.32); lycopene beta-cyclase (EC 5.5.1.19). Genes: BDZ85DRAFT_284654 (A0A6A6G3X1)
  2 (2E,6E,10E)-geranylgeranyl diphosphate = 15-cis-phytoene + 2 diphosphate [RHEA:34475]
  gamma-carotene = all-trans-beta-carotene [RHEA:32239]
  all-trans-lycopene = gamma-carotene [RHEA:32219]

Pathway: phytoene biosynthesis (carotenoid biosynthesis) in Elsinoe ampelina.
